A KEGG organism pathway
Organism: Streptomyces globosus (Prokaryotes > Bacteria > Actinomycetota > Streptomyces)
Derived from the reference map by orthology, which does not show that the pathway is active here.

Reaction sequence 1:
Step 1: D-Glyceraldehyde 3-phosphate + Pyruvate <=> 1-Deoxy-D-xylulose 5-phosphate. Pyruvate + D-Glyceraldehyde 3-phosphate <=> 1-Deoxy-D-xylulose 5-phosphate + CO2 (R05636, EC 2.2.1.7). Catalysed by 1-deoxy-D-xylulose-5-phosphate synthase: dxs (C0216_08890).
Step 2: 1-Deoxy-D-xylulose 5-phosphate => 2-C-Methyl-D-erythritol 4-phosphate. 2-C-Methyl-D-erythritol 4-phosphate + NADP+ <=> 1-Deoxy-D-xylulose 5-phosphate + NADPH + H+ (R05688, EC 1.1.1.267). Catalysed by 1-deoxy-D-xylulose-5-phosphate reductoisomerase: C0216_07050.
Step 3: 2-C-Methyl-D-erythritol 4-phosphate => 4-(Cytidine 5'-diphospho)-2-C-methyl-D-erythritol. 2-C-Methyl-D-erythritol 4-phosphate + CTP <=> 4-(Cytidine 5'-diphospho)-2-C-methyl-D-erythritol + Diphosphate (R05633, EC 2.7.7.60). Catalysed by 2-C-methyl-D-erythritol 4-phosphate cytidylyltransferase: C0216_28965.
Step 4: 4-(Cytidine 5'-diphospho)-2-C-methyl-D-erythritol => 2-Phospho-4-(cytidine 5'-diphospho)-2-C-methyl-D-erythritol. 4-(Cytidine 5'-diphospho)-2-C-methyl-D-erythritol + ATP <=> 2-Phospho-4-(cytidine 5'-diphospho)-2-C-methyl-D-erythritol + ADP (R05634, EC 2.7.1.148). Catalysed by 4-diphosphocytidyl-2-C-methyl-D-erythritol kinase: C0216_27530.
Step 5: 2-Phospho-4-(cytidine 5'-diphospho)-2-C-methyl-D-erythritol => 2-C-Methyl-D-erythritol 2,4-cyclodiphosphate. 2-Phospho-4-(cytidine 5'-diphospho)-2-C-methyl-D-erythritol <=> 2-C-Methyl-D-erythritol 2,4-cyclodiphosphate + CMP (R05637, EC 4.6.1.12). Catalysed by 2-C-methyl-D-erythritol 2,4-cyclodiphosphate synthase: C0216_28960.
Step 6: 2-C-Methyl-D-erythritol 2,4-cyclodiphosphate => 1-Hydroxy-2-methyl-2-butenyl 4-diphosphate. 2-C-Methyl-D-erythritol 2,4-cyclodiphosphate + 2 Reduced ferredoxin <=> 1-Hydroxy-2-methyl-2-butenyl 4-diphosphate + H2O + 2 Oxidized ferredoxin (R08689, EC 1.17.7.1). Catalysed by (E)-4-hydroxy-3-methylbut-2-enyl-diphosphate synthase: C0216_07060. Alternatively: 1-Hydroxy-2-methyl-2-butenyl 4-diphosphate + H2O + Oxidized flavodoxin <=> 2-C-Methyl-D-erythritol 2,4-cyclodiphosphate + Reduced flavodoxin (R10859, EC 1.17.7.3). Catalysed by (E)-4-hydroxy-3-methylbut-2-enyl-diphosphate synthase: C0216_07060.
Step 7: 1-Hydroxy-2-methyl-2-butenyl 4-diphosphate => Isopentenyl diphosphate. 1-Hydroxy-2-methyl-2-butenyl 4-diphosphate + 2 Reduced ferredoxin + 2 H+ <=> Isopentenyl diphosphate + 2 Oxidized ferredoxin + H2O (R05884, EC 1.17.7.4). Catalysed by 4-hydroxy-3-methylbut-2-en-1-yl diphosphate reductase: C0216_04360.
Step 8: Isopentenyl diphosphate <=> Dimethylallyl diphosphate (R01123, EC 5.3.3.2). Catalysed by isopentenyl-diphosphate Delta-isomerase: C0216_10680.

Reaction sequence 2:
Step 1: Dimethylallyl diphosphate + Isopentenyl diphosphate => Geranyl diphosphate. Dimethylallyl diphosphate + Isopentenyl diphosphate <=> Diphosphate + Geranyl diphosphate (R01658, EC 2.5.1.1). Catalysed by geranylgeranyl diphosphate synthase, type I: C0216_05200, C0216_10740, C0216_14700.
Step 2: Geranyl diphosphate + Isopentenyl diphosphate => trans,trans-Farnesyl diphosphate. Geranyl diphosphate + Isopentenyl diphosphate <=> Diphosphate + trans,trans-Farnesyl diphosphate (R02003, EC 2.5.1.10). Catalysed by geranylgeranyl diphosphate synthase, type I: C0216_05200, C0216_10740, C0216_14700.
Step 3: trans,trans-Farnesyl diphosphate + Isopentenyl diphosphate => Geranylgeranyl diphosphate. trans,trans-Farnesyl diphosphate + Isopentenyl diphosphate <=> Diphosphate + Geranylgeranyl diphosphate (R02061, EC 2.5.1.29). Catalysed by geranylgeranyl diphosphate synthase, type I: C0216_05200, C0216_10740, C0216_14700.

Further reactions:
  Acetyl-CoA <=> Acetoacetyl-CoA. 2 Acetyl-CoA <=> CoA + Acetoacetyl-CoA (R00238, EC 2.3.1.9). Catalysed by acetyl-CoA C-acetyltransferase: C0216_05800, C0216_10565, C0216_18540, C0216_27275.
  trans-Anhydromevalonate 5-phosphate => Isopentenyl phosphate. trans-Anhydromevalonate 5-phosphate <=> Isopentenyl phosphate + CO2 (R12895, EC 4.1.1.126). Catalysed by flavin prenyltransferase: C0216_02330.
  Geranyl diphosphate + Isopentenyl diphosphate => 2-cis,6-trans-Farnesyl diphosphate. Geranyl diphosphate + Isopentenyl diphosphate <=> 2-cis,6-trans-Farnesyl diphosphate + Diphosphate (R08528, EC 2.5.1.68). Catalysed by short-chain Z-isoprenyl diphosphate synthase: C0216_04210.
  1-Hydroxy-2-methyl-2-butenyl 4-diphosphate => Dimethylallyl diphosphate. Dimethylallyl diphosphate + 2 Oxidized ferredoxin + H2O <=> 1-Hydroxy-2-methyl-2-butenyl 4-diphosphate + 2 Reduced ferredoxin + 2 H+ (R08210, EC 1.17.7.4). Catalysed by 4-hydroxy-3-methylbut-2-en-1-yl diphosphate reductase: C0216_04360.
  trans,trans-Farnesyl diphosphate => di-trans,poly-cis-Undecaprenyl diphosphate. trans,trans-Farnesyl diphosphate + 8 Isopentenyl diphosphate <=> di-trans,poly-cis-Undecaprenyl diphosphate + 8 Diphosphate (R06447, EC 2.5.1.31). Catalysed by undecaprenyl diphosphate synthase: uppS (C0216_15585), C0216_25175.

Name of this pathway: Terpenoid backbone biosynthesis - Streptomyces globosus
KEGG pathway sgz00900
Class: Metabolism > Metabolism of terpenoids and polyketides

Modules complete in this genome:
  C10-C20 isoprenoid biosynthesis, bacteria (M00364)
  C10-C20 isoprenoid biosynthesis, archaea (M00365)
  C5 isoprenoid biosynthesis, non-mevalonate pathway (M00096)
